Path2Models BMID000000141282: Betalain biosynthesis
Organism: Neosartorya fischeri (strain ATCC 1020 / DSM 3700 / FGSC A1164 / NRRL 181)
4 reactions and 4 genes.
The model assigns no subsystems; reactions are grouped by the KEGG pathway of their KEGG reaction, so a group may be only a fragment of its pathway. Arrows are two-way because the pipeline did not curate directions.

- H(+) + S-adenosyl-L-homocysteine + 3-methoxytyramine ⇌ S-adenosyl-L-methionine + dopamine in the intracellular. S-Adenosyl-L-methionine:catechol O-methyltransferase (EC 2.1.1.6), encoded by NFIA_058000 or NFIA_080270. KEGG R04301.
- H(+) + L-dopa zwitterion ⇌ CO(2) + dopamine in the intracellular. 3,4-Dihydroxy-L-phenylalanine carboxy-lyase (EC 4.1.1.25, 4.1.1.28), encoded by NFIA_003370. KEGG R02080.
- dioxygen + 2 L-tyrosine zwitterion ⇌ 2 L-dopa zwitterion in the intracellular. 1,2-Benzenediol:oxygen oxidoreductase (EC 1.10.3.1, 1.14.18.1), encoded by NFIA_001930. KEGG R00031, R00731.
- L-dopa zwitterion + dioxygen + L-tyrosine zwitterion ⇌ L-dopaquinone zwitterion + H2O + L-dopa zwitterion in the intracellular. L-Tyrosine,L-dopa:oxygen oxidoreductase (EC 1.10.3.1, 1.14.18.1), encoded by NFIA_001930. KEGG R02078.